EMBL GEMs Bosea vaviloviae SD260: Aromatic Acid Breakdown
Organism: Bosea vaviloviae SD260
3 reactions and 4 genes.
The model file names no subsystems; reactions are grouped by the subsystem or pathway that their identifiers have in BiGG, VMH, KEGG or MetaCyc, so a group may be only a fragment of its pathway.

1. HPA permease
   H+ [periplasm] + 3 Hydroxyphenylacetic acid [periplasm] → H+ [cytosol] + 3 Hydroxyphenylacetic acid [cytosol]
   Genes: WP_082365045.1

2. HPA monooxygenase, EC 1.14.14.9
   H+ + NADH + O2 + 3 Hydroxyphenylacetic acid → H2O + NAD+ + 3-4-Dihydroxyphenylacetate  (cytosol)
   Genes: WP_054209288.1 and WP_054210484.1

3. Phenylacetic acid transport via outer membrane porin
   Phenylacetic acid [extracellular space] ⇌ Phenylacetic acid [periplasm]
   Genes: WP_054207509.1

Genes: WP_082365045.1, WP_054209288.1, WP_054210484.1, WP_054207509.1